Oryzalexin A-F biosynthesis

Organism: Fraxinus excelsior (European ash)
Source: Plant Reactome R-FEX-1119371; GO: diterpene phytoalexin biosynthetic process (GO:0051502)

Inferred computationally, by protein orthology, from the curated rice pathway; names of forms and residue numbers follow that pathway's proteins.

Part of: Secondary metabolism

Steps:

(1) ent-sandaracopimaradiene synthase
ent-copalyl diphosphate => ent-sandaracopimaradiene + PPi
Takes place in: plastid stroma
Enzyme or catalyst: FRAEX38873_v2_000000420, carbon-oxygen lyase activity, acting on phosphates (EC 4.2.3)
Where:
  ent-copalyl diphosphate = 5beta,9alpha,10alpha-labda-8(20),13-dien-15-yl diphosphate
  ent-sandaracopimaradiene = ent-sandaracopimara-8(14),15-diene

Participating genes (1): FRAEX38873_v2_000000420